# Cell wall organisation > hemicellulose > xylan

Organism: Trochodendron aralioides
Source: MapMan bin assignment (PLAZA 5.0)

Cell wall organisation > hemicellulose > xylan > biosynthesis (37):
- TAR155G0001
- TAR362G0396
- TAR362G0730
- TAR362G0892
- TAR362G1187
- TAR362G1202
- TAR365G1049
- TAR369G1044
- TAR371G1238
- TAR374G0321
- TAR374G1309
- TAR376G0471
- TAR376G0565
- TAR381G0583
- TAR381G0691
- TAR381G0929
- TAR381G1333
- TAR381G1679
- TAR383G0211
- TAR622G0585
- TAR622G1333
- TAR623G0354
- TAR624G0628
- TAR625G0350
- TAR625G1377
- TAR626G1683
- TAR628G1051
- TAR628G1387
- TAR628G1492
- TAR628G1565
- TAR628G1690
- TAR629G2141
- TAR629G2450
- TAR633G0759
- TAR636G2822
- TAR636G2969
- TAR636G3071

Cell wall organisation > hemicellulose > xylan > modification and degradation (17):
TAR209G0001, TAR213G0002, TAR365G1059, TAR381G0515, TAR381G0721, TAR623G0150, TAR623G0209, TAR623G0232, TAR627G0506, TAR628G0773, TAR628G1551, TAR629G2469, TAR633G1146, TAR633G1537, TAR633G2443, TAR636G1301, TAR636G1661

Identifier: 21.2.2
Parent bin: Cell wall organisation > hemicellulose
Child terms with annotated genes: Cell wall organisation > hemicellulose > xylan > biosynthesis (37); Cell wall organisation > hemicellulose > xylan > modification and degradation (17)
